Acetyl-CoA biosynthesis in Streptomyces botrytidirepellens

Class: Metabolic intermediate biosynthesis. Proteins placed by automatic annotation (unreviewed entries).

Sub-pathway: acetyl-CoA from acetate
Step 1 of 2: acetate kinase (EC 2.7.2.1). Genes: ackA (EEJ42_13170, A0A3M8WFE5)
  acetate + ATP = acetyl phosphate + ADP [RHEA:11352]
Step 2 of 2: phosphate acetyltransferase (EC 2.3.1.8). Genes: EEJ42_13175 (A0A3M8WDA8)
  acetyl-CoA + phosphate = acetyl phosphate + CoA [RHEA:19521]
